EMBL GEMs Porticoccus hydrocarbonoclasticus MCTG13d: Central Metabolism
Organism: Porticoccus hydrocarbonoclasticus MCTG13d
6 reactions and 5 genes.
The model file names no subsystems; reactions are grouped by the subsystem or pathway that their identifiers have in BiGG, VMH, KEGG or MetaCyc, so a group may be only a fragment of its pathway.

reaction | equation | compartment | EC | gene rule | PMID
Glycerol-3-phosphate dehydrogenase (FAD) | Flavin adenine dinucleotide oxidized + Glycerol 3-phosphate -> Dihydroxyacetone phosphate + Flavin adenine dinucleotide reduced | cytosol | 1.1.99.5 | WP_051921673.1 | -
Gamma-hydroxybutyrate dehydrogenase (NADPH) | H+ + Nicotinamide adenine dinucleotide phosphate - reduced + Succinic semialdehyde <-> Gamma-hydroxybutyrate + Nicotinamide adenine dinucleotide phosphate | cytosol | 1.1.1.-, 1.1.1. | - | -
3-oxoacid CoA-transferase (Succinyl-CoA: 4-hydroxybutanoate) | Gamma-hydroxybutyrate + Succinyl-CoA <-> Succinate + 4-Hydroxybutanoyl-CoA | cytosol | - | - | -
Inositol 2-dehydrogenase | Myo-Inositol + Nicotinamide adenine dinucleotide -> H+ + Nicotinamide adenine dinucleotide - reduced + 2-Inosose | cytosol | 1.1.1.18 | U740_RS10335 [WP_036860610_1] | -
3-oxoacid CoA-transferase (Succinyl-CoA: acetoacetate) | Acetoacetate + Succinyl-CoA -> Acetoacetyl-CoA + Succinate | cytosol | 2.8.3.5 | U740_RS05410 [WP_036859572_1] or U740_RS05415 [WP_036859574_1] or (U740_RS05410 [WP_036859572_1] and U740_RS05415 [WP_036859574_1]) | -
Vinylacetyl-CoA Delta-isomerase | Vinylacetyl-CoA <-> Crotonoyl-CoA | cytosol | 5.3.3.3 | U740_RS03470 [WP_036861178_1] | -

Genes: WP_051921673.1, U740_RS10335, U740_RS05410, U740_RS05415, U740_RS03470